A KEGG organism pathway
Organism: Lichenicola cladoniae (Prokaryotes > Bacteria > Alphaproteobacteria > Lichenicola)
Projected from a reference pathway through KEGG orthologs, so not all of it need apply to this organism.

[Genes]
- HN018_00515: 16S ribosomal RNA [K01977]
- HN018_03275: 16S ribosomal RNA [K01977]
- HN018_10390: 16S ribosomal RNA [K01977]
- HN018_00530: 23S ribosomal RNA [K01980]
- HN018_03290: 23S ribosomal RNA [K01980]
- HN018_10405: 23S ribosomal RNA [K01980]
- rrf (HN018_00535): 5S ribosomal RNA [K01985]
- rrf (HN018_03295): 5S ribosomal RNA [K01985]
- rrf (HN018_10410): 5S ribosomal RNA [K01985]
- rpsA (HN018_04890): 30S ribosomal protein S1 [K02945]
- rpsB (HN018_11060): 30S ribosomal protein S2 [K02967]
- rpsC (HN018_05235): 30S ribosomal protein S3 [K02982]
- rpsD (HN018_13485): 30S ribosomal protein S4 [K02986]
- rpsE (HN018_05290): 30S ribosomal protein S5 [K02988]
- rpsF (HN018_05745): 30S ribosomal protein S6 [K02990]
- rpsG (HN018_05190): 30S ribosomal protein S7 [K02992]
- rpsH (HN018_05275): 30S ribosomal protein S8 [K02994]
- rpsI (HN018_08600): 30S ribosomal protein S9 [K02996]
- rpsJ (HN018_05200): 30S ribosomal protein S10 [K02946]
- rpsK (HN018_05320): 30S ribosomal protein S11 [K02948]
- HN018_05185: 30S ribosomal protein S12 [K02950]
- rpsM (HN018_05315): 30S ribosomal protein S13 [K02952]
- rpsN (HN018_05270): 30S ribosomal protein S14 [K02954]
- rpsO (HN018_08115): 30S ribosomal protein S15 [K02956]
- rpsP (HN018_11520): 30S ribosomal protein S16 [K02959]
- rpsQ (HN018_05250): 30S ribosomal protein S17 [K02961]
- HN018_05750: 30S ribosomal protein S18 [K02963]
- rpsS (HN018_05225): 30S ribosomal protein S19 [K02965]
- rpsT (HN018_09100): 30S ribosomal protein S20 [K02968]
- HN018_11480: 30S ribosomal protein S21 [K02970]
- rplA (HN018_05160): 50S ribosomal protein L1 [K02863]
- rplB (HN018_05220): 50S ribosomal protein L2 [K02886]
- rplC (HN018_05205): 50S ribosomal protein L3 [K02906]
- rplD (HN018_05210): 50S ribosomal protein L4 [K02926]
- rplE (HN018_05265): 50S ribosomal protein L5 [K02931]
- rplF (HN018_05280): 50S ribosomal protein L6 [K02933]
- rplI (HN018_05755): 50S ribosomal protein L9 [K02939]
- rplJ (HN018_05165): 50S ribosomal protein L10 [K02864]
- rplK (HN018_05155): 50S ribosomal protein L11 [K02867]
- rplL (HN018_05170): 50S ribosomal protein L7/L12 [K02935]
- rplM (HN018_08595): 50S ribosomal protein L13 [K02871]
- rplN (HN018_05255): 50S ribosomal protein L14 [K02874]
- HN018_05300: 50S ribosomal protein L15 [K02876]
- rplP (HN018_05240): 50S ribosomal protein L16 [K02878]
- rplQ (HN018_05330): 50S ribosomal protein L17 [K02879]
- rplR (HN018_05285): 50S ribosomal protein L18 [K02881]
- rplS (HN018_11505): 50S ribosomal protein L19 [K02884]
- rplT (HN018_15545): 50S ribosomal protein L20 [K02887]
- rplU (HN018_13210): 50S ribosomal protein L21 [K02888]
- rplV (HN018_05230): 50S ribosomal protein L22 [K02890]
- HN018_05215: 50S ribosomal protein L23 [K02892]
- rplX (HN018_05260): 50S ribosomal protein L24 [K02895]
- HN018_16530: 50S ribosomal protein L25/general stress protein Ctc [K02897]
- rpmA (HN018_13215): 50S ribosomal protein L27 [K02899]
- rpmB (HN018_11315): 50S ribosomal protein L28 [K02902]
- rpmC (HN018_05245): 50S ribosomal protein L29 [K02904]
- rpmD (HN018_05295): 50S ribosomal protein L30 [K02907]
- rpmE (HN018_07185): 50S ribosomal protein L31 [K02909]
- rpmF (HN018_11435): 50S ribosomal protein L32 [K02911]
- rpmG (HN018_09645): 50S ribosomal protein L33 [K02913]
- rpmH (HN018_09950): 50S ribosomal protein L34 [K02914]
- rpmI (HN018_15550): 50S ribosomal protein L35 [K02916]
- rpmJ (HN018_08330): 50S ribosomal protein L36 [K02919]

Name of this pathway: Ribosome - Lichenicola cladoniae
KEGG pathway lck03010
Class: Genetic Information Processing > Translation
